AGORA2 Streptococcus oralis ERR2221353: Exchange/demand reaction
Organism: Streptococcus oralis ERR2221353
113 reactions and 110 genes.

reaction | equation | compartment | EC | gene rule | PMID
DM_atp_c_: Demand for ATP, Cytosolic | ATP + Water => ADP + proton + hydrogenphosphate | cytosol | - | - | -
dreplication: DNA replication | => DNA replication | cytosol | - | ERR2221353.contigs.RAST.CDS.1852 and ERR2221353.contigs.RAST.CDS.1935 and (ERR2221353.contigs.RAST.CDS.1302 or ERR2221353.contigs.RAST.CDS.1706) and ERR2221353.contigs.RAST.CDS.1021 and unknown gene and ERR2221353.contigs.RAST.CDS.752 and ERR2221353.contigs.RAST.CDS.1411 and ERR2221353.contigs.RAST.CDS.1857 and ERR2221353.contigs.RAST.CDS.1410 and ERR2221353.contigs.RAST.CDS.1862 and unknown gene and ERR2221353.contigs.RAST.CDS.893 and ERR2221353.contigs.RAST.CDS.1608 and ERR2221353.contigs.RAST.CDS.1387 and ERR2221353.contigs.RAST.CDS.526 and ERR2221353.contigs.RAST.CDS.1233 and ERR2221353.contigs.RAST.CDS.527 and ERR2221353.contigs.RAST.CDS.1652 and ERR2221353.contigs.RAST.CDS.1818 and ERR2221353.contigs.RAST.CDS.1647 and ERR2221353.contigs.RAST.CDS.1071 and ERR2221353.contigs.RAST.CDS.1640 and ERR2221353.contigs.RAST.CDS.1132 | -
pbiosynthesis: Protein biosynthesis | => Protein biosynthesis | cytosol | - | ERR2221353.contigs.RAST.CDS.561 and ERR2221353.contigs.RAST.CDS.591 and ERR2221353.contigs.RAST.CDS.1701 and ERR2221353.contigs.RAST.CDS.285 and ERR2221353.contigs.RAST.CDS.566 and ERR2221353.contigs.RAST.CDS.554 and ERR2221353.contigs.RAST.CDS.1750 and ERR2221353.contigs.RAST.CDS.1046 and ERR2221353.contigs.RAST.CDS.537 and ERR2221353.contigs.RAST.CDS.545 and ERR2221353.contigs.RAST.CDS.1707 and ERR2221353.contigs.RAST.CDS.563 and ERR2221353.contigs.RAST.CDS.481 and ERR2221353.contigs.RAST.CDS.107 and ERR2221353.contigs.RAST.CDS.564 and ERR2221353.contigs.RAST.CDS.542 and ERR2221353.contigs.RAST.CDS.467 and ERR2221353.contigs.RAST.CDS.178 and ERR2221353.contigs.RAST.CDS.1333 and ERR2221353.contigs.RAST.CDS.697 and ERR2221353.contigs.RAST.CDS.559 and ERR2221353.contigs.RAST.CDS.1864 and ERR2221353.contigs.RAST.CDS.557 and ERR2221353.contigs.RAST.CDS.1748 and ERR2221353.contigs.RAST.CDS.64 and ERR2221353.contigs.RAST.CDS.1204 and ERR2221353.contigs.RAST.CDS.1911 and ERR2221353.contigs.RAST.CDS.1205 and ERR2221353.contigs.RAST.CDS.419 and ERR2221353.contigs.RAST.CDS.552 and ERR2221353.contigs.RAST.CDS.1301 and ERR2221353.contigs.RAST.CDS.1234 and ERR2221353.contigs.RAST.CDS.1086 and ERR2221353.contigs.RAST.CDS.567 and ERR2221353.contigs.RAST.CDS.386 and ERR2221353.contigs.RAST.CDS.565 and ERR2221353.contigs.RAST.CDS.1014 and ERR2221353.contigs.RAST.CDS.568 and (ERR2221353.contigs.RAST.CDS.590 or ERR2221353.contigs.RAST.CDS.205) and ERR2221353.contigs.RAST.CDS.556 and ERR2221353.contigs.RAST.CDS.918 and ERR2221353.contigs.RAST.CDS.108 and ERR2221353.contigs.RAST.CDS.497 and ERR2221353.contigs.RAST.CDS.562 and ERR2221353.contigs.RAST.CDS.494 and ERR2221353.contigs.RAST.CDS.400 and ERR2221353.contigs.RAST.CDS.517 and ERR2221353.contigs.RAST.CDS.553 and ERR2221353.contigs.RAST.CDS.555 and ERR2221353.contigs.RAST.CDS.840 and ERR2221353.contigs.RAST.CDS.737 and ERR2221353.contigs.RAST.CDS.959 and ERR2221353.contigs.RAST.CDS.570 and ERR2221353.contigs.RAST.CDS.1084 and ERR2221353.contigs.RAST.CDS.1478 and ERR2221353.contigs.RAST.CDS.560 and ERR2221353.contigs.RAST.CDS.760 and ERR2221353.contigs.RAST.CDS.569 and ERR2221353.contigs.RAST.CDS.1176 and ERR2221353.contigs.RAST.CDS.1332 and ERR2221353.contigs.RAST.CDS.15 and ERR2221353.contigs.RAST.CDS.550 and ERR2221353.contigs.RAST.CDS.544 and ERR2221353.contigs.RAST.CDS.14 and ERR2221353.contigs.RAST.CDS.387 and ERR2221353.contigs.RAST.CDS.209 and unknown gene and ERR2221353.contigs.RAST.CDS.118 and ERR2221353.contigs.RAST.CDS.558 and ERR2221353.contigs.RAST.CDS.917 and ERR2221353.contigs.RAST.CDS.583 and ERR2221353.contigs.RAST.CDS.551 and ERR2221353.contigs.RAST.CDS.1334 and ERR2221353.contigs.RAST.CDS.546 and ERR2221353.contigs.RAST.CDS.128 and ERR2221353.contigs.RAST.CDS.1303 and ERR2221353.contigs.RAST.CDS.1116 | -
rtranscription: RNA transcription | => RNA transcription | cytosol | - | ERR2221353.contigs.RAST.CDS.191 and ERR2221353.contigs.RAST.CDS.404 and ERR2221353.contigs.RAST.CDS.1194 and ERR2221353.contigs.RAST.CDS.287 and ERR2221353.contigs.RAST.CDS.1017 and ERR2221353.contigs.RAST.CDS.1016 and unknown gene and ERR2221353.contigs.RAST.CDS.1861 and ERR2221353.contigs.RAST.CDS.289 and ERR2221353.contigs.RAST.CDS.543 and unknown gene and ERR2221353.contigs.RAST.CDS.1020 and ERR2221353.contigs.RAST.CDS.183 | -
Boundary reactions, cytosol, leaves the system: 4-Hydroxy-benzyl alcohol; 5-deoxyribose; Hydroquinone; L-homocysteine; KDO(2)-lipid IV(A) with laurate; teichuronic acid (GlcA + GalNac, 45 repeating unit).
Boundary reactions, cytosol, both ways: 4,5-dihydroxy-2,3-pentanedione; Produced biomass; Peptidoglycan polymer (n-1 subunits).
Boundary reactions, extracellular space, both ways: meso-2,6-Diaminoheptanedioate; Acetate; Acetaldehyde; N-acetyl-D-glucosamine; L-alanyl-L-aspartate; L-alanyl-L-glutamine; L-alanyl-L-glutamate; L-alanylglycine; L-alanyl-L-histidine; L-alanyl-L-leucine; L-alanyl-L-threonine; L-arabinose; Arbutin; L-arginine; Biotin; calcium(2+); Cadmium; cellobiose; L-cysteinylglycine; Chloride; Carbon dioxide; Co2+; Cu2+; L-cysteine; Diacetyl; Ethanol; Fe2+; Fe3+; Folate; Formate; D-Fructose; D-Galactose; galactitol; D-Glucosamine; D-glucose; L-glutamine; Glycyl-L-asparagine; Glycyl-L-aspartate; glycine betaine; Glycerol; Gly-Cys; Glycyl-L-glutamine; Glycyl-L-glutamate; Glycylleucine; Glycyl-L-methionine; Glycylphenylalanine; Glycylproline; Glycyl-L-tyrosine; proton; Water; Hg2+; L-histidine; L-isoleucine; potassium; L-lactate; Lactose; L-leucine; Maltose; Maltohexaose; maltotriose; D-Mannose; D-Methionine; L-methionine; L-methionyl-L-alanine; L-methionine-R-sulfoxide; L-Methionine Sulfoxide; magnesium; Mn2+; D-Mannitol; Menaquinone 7; Sodium; Ammonium; NMN; O2; Ornithine; Lead; L-phenylalanine; Protoheme; hydrogenphosphate; (R)-Pantothenate; L-proline; Putrescine; pullulan (n=1200 repeat units, alpha-1,4 and alph-1,6 bounds); Riboflavin; Salicin; D-glucitol; Siroheme; sulfate; Spermidine; starch, structure 1 (1,6-{7[1,4-Glc], 4[1,4-Glc]}); starch, structure 2 (1,6-{2[1,4-Glc], [1,4-Glc]}); Succinate; Sucrose; Thiamin; Trehalose; L-tyrosine; uracil; L-valine; Xanthine; Zinc.